Pathway: Biosynthesis of various siderophores - Streptomyces fradiae
KEGG pathway sfb00975
Organism: Streptomyces fradiae (Prokaryotes > Bacteria > Actinomycetota > Streptomyces)
Projected from a reference pathway through KEGG orthologs, so not all of it need apply to this organism.
Only part of this genome's gene assignments is listed here.
Class: Metabolism > Biosynthesis of other secondary metabolites

## Reactions
* Links L-Aspartate 4-semialdehyde and L-2,4-Diaminobutanoate. L-Glutamate + L-Aspartate 4-semialdehyde <=> 2-Oxoglutarate + L-2,4-Diaminobutanoate (R06977, EC 2.6.1.76). Catalysed by diaminobutyrate-2-oxoglutarate transaminase: ectB (CP974_05665), CP974_25555.
* Links L-2,4-Diaminobutanoate and 1,3-Diaminopropane. L-2,4-Diaminobutanoate <=> 1,3-Diaminopropane + CO2 (R07650, EC 4.1.1.86). Catalysed by L-2,4-diaminobutyrate decarboxylase: CP974_25545.
* Cadaverine + FADH2 + Oxygen <=> N-Hydroxycadaverine + FAD + H2O (R13598, EC 1.14.13.-). Catalysed by putrescine/cadaverine/1,3-diaminopropane N-hydroxylase: CP974_10280, CP974_25540.

## Other genes on the map
* CP974_19205: L-lysine 6-monooxygenase [K10531; EC 1.14.13.195, 1.14.13.196]
* CP974_10275: aminotransferase class V-fold PLP-dependent enzyme [K28682; EC 4.1.1.18]
